Phytohormone action > brassinosteroid > perception and signal transduction
Aquilegia oxysepala, MapMan bin assignment (PLAZA 5.0)

Identifier: 11.3.2
Parent bin: Phytohormone action > brassinosteroid
Child terms with annotated genes: Phytohormone action > brassinosteroid > perception and signal transduction > receptor complex (11); Phytohormone action > brassinosteroid > perception and signal transduction > protein phosphatase (BSU/BSL) (2); Phytohormone action > brassinosteroid > perception and signal transduction > protein kinase (BIN2) (2); Phytohormone action > brassinosteroid > perception and signal transduction > transcription factor (BES/BZR) (3); Phytohormone action > brassinosteroid > perception and signal transduction > scaffold protein (TTL) (2)

Phytohormone action > brassinosteroid > perception and signal transduction > receptor complex (11):
Aqoxy3G04038 Aqoxy1G00775 Aqoxy6G01761 Aqoxy3G02468 Aqoxy5G01252 Aqoxy5G01047 Aqoxy5G01654 Aqoxy6G00411 Aqoxy7G00342 Aqoxy6G01353 Aqoxy6G00496

Phytohormone action > brassinosteroid > perception and signal transduction > protein phosphatase (BSU/BSL) (2):
Aqoxy1G00636, Aqoxy2G00623

Phytohormone action > brassinosteroid > perception and signal transduction > protein kinase (BIN2) (2):
Aqoxy1G02014, Aqoxy4G00287

Phytohormone action > brassinosteroid > perception and signal transduction > transcription factor (BES/BZR) (3):
Aqoxy6G01026, Aqoxy4G00217, Aqoxy1G01967

Phytohormone action > brassinosteroid > perception and signal transduction > scaffold protein (TTL) (2):
Aqoxy1G02079 Aqoxy4G00373
